Organism: Ramularia collo-cygni. Proteins placed by automatic annotation (unreviewed entries).

Other members. Genes: RCC_09115 (A0A2D3VGU8)

Pathway: L-lysine degradation via saccharopine pathway (amino-acid degradation) in Ramularia collo-cygni.
